Inositol phosphate metabolism in Schaalia hyovaginalis BSM 389 WT 23D
Subsystem of AGORA2 Schaalia hyovaginalis BSM 389 WT 23D, a genome-scale metabolic model of Schaalia hyovaginalis BSM 389 WT 23D, version 2.01. It holds 3 reactions and 1 gene.

reaction | equation | compartment | EC | gene rule | PMID
MI1PP: Myo-Inositol 1-Phosphatase | H2O + 1D-myo-inositol 1-phosphate(2-) -> myo-inositol + phosphate | cytosol | 3.1.3.25 | Schaalia_hyovaginalis_BSM_389_WT_23D.RAST.CDS.1236 | -
MI3PP: Myo-Inositol 3-Phosphatase | H2O + 1D-myo-inositol 3-phosphate(2-) -> myo-inositol + phosphate | cytosol | 3.1.3.25 | Schaalia_hyovaginalis_BSM_389_WT_23D.RAST.CDS.1236 | -
MI4PP: Myo-Inositol 4-Phosphatase | H2O + 1D-myo-inositol 4-phosphate(2-) -> myo-inositol + phosphate | cytosol | 3.1.3.25 | Schaalia_hyovaginalis_BSM_389_WT_23D.RAST.CDS.1236 | -